Organism: Linum usitatissimum
Source: PlantRegMap (part 1 of 2)
Method: promoter scan with the factor's binding motif, no further support

Genes with the motif in their promoter (2514):
Lus10000080.g, Lus10000088.g, Lus10000100.g, Lus10000153.g, Lus10000254.g, Lus10000261.g, Lus10000288.g, Lus10000290.g, Lus10000317.g, Lus10000327.g, Lus10000391.g, Lus10000396.g, Lus10000400.g, Lus10000444.g, Lus10000471.g, Lus10000510.g, Lus10000563.g, Lus10000582.g, Lus10000594.g, Lus10000612.g, Lus10000633.g, Lus10000636.g, Lus10000645.g, Lus10000663.g, Lus10000666.g,
Lus10000669.g, Lus10000705.g, Lus10000719.g, Lus10000763.g, Lus10000771.g, Lus10000799.g, Lus10000817.g, Lus10000821.g, Lus10000822.g, Lus10000843.g, Lus10000892.g, Lus10000900.g, Lus10000923.g, Lus10000934.g, Lus10000935.g, Lus10000936.g, Lus10000968.g, Lus10000978.g, Lus10000988.g, Lus10001000.g, Lus10001015.g, Lus10001042.g, Lus10001049.g, Lus10001052.g, Lus10001082.g,
Lus10001092.g, Lus10001100.g, Lus10001119.g, Lus10001141.g, Lus10001170.g, Lus10001172.g, Lus10001188.g, Lus10001192.g, Lus10001226.g, Lus10001241.g, Lus10001261.g, Lus10001319.g, Lus10001337.g, Lus10001356.g, Lus10001357.g, Lus10001366.g, Lus10001415.g, Lus10001449.g, Lus10001485.g, Lus10001489.g, Lus10001502.g, Lus10001512.g, Lus10001514.g, Lus10001517.g, Lus10001518.g,
Lus10001528.g, Lus10001543.g, Lus10001544.g, Lus10001545.g, Lus10001553.g, Lus10001567.g, Lus10001579.g, Lus10001608.g, Lus10001637.g, Lus10001651.g, Lus10001673.g, Lus10001712.g, Lus10001732.g, Lus10001762.g, Lus10001822.g, Lus10001828.g, Lus10001834.g, Lus10001835.g, Lus10001838.g, Lus10001839.g, Lus10001846.g, Lus10001878.g, Lus10001907.g, Lus10001921.g, Lus10001925.g,
Lus10001926.g, Lus10001933.g, Lus10001939.g, Lus10001943.g, Lus10001944.g, Lus10001951.g, Lus10001957.g, Lus10001971.g, Lus10001979.g, Lus10001981.g, Lus10001990.g, Lus10002022.g, Lus10002049.g, Lus10002050.g, Lus10002080.g, Lus10002085.g, Lus10002091.g, Lus10002102.g, Lus10002115.g, Lus10002166.g, Lus10002178.g, Lus10002194.g, Lus10002204.g, Lus10002233.g, Lus10002235.g,
Lus10002249.g, Lus10002259.g, Lus10002272.g, Lus10002292.g, Lus10002298.g, Lus10002356.g, Lus10002377.g, Lus10002386.g, Lus10002416.g, Lus10002507.g, Lus10002539.g, Lus10002545.g, Lus10002549.g, Lus10002580.g, Lus10002587.g, Lus10002609.g, Lus10002617.g, Lus10002661.g, Lus10002772.g, Lus10002781.g, Lus10002783.g, Lus10002818.g, Lus10002819.g, Lus10002824.g, Lus10002829.g,
Lus10002850.g, Lus10002872.g, Lus10002879.g, Lus10002887.g, Lus10002894.g, Lus10002920.g, Lus10003001.g, Lus10003005.g, Lus10003006.g, Lus10003025.g, Lus10003035.g, Lus10003073.g, Lus10003142.g, Lus10003145.g, Lus10003201.g, Lus10003234.g, Lus10003241.g, Lus10003254.g, Lus10003267.g, Lus10003315.g, Lus10003318.g, Lus10003321.g, Lus10003327.g, Lus10003333.g, Lus10003344.g,
Lus10003351.g, Lus10003366.g, Lus10003370.g, Lus10003379.g, Lus10003429.g, Lus10003430.g, Lus10003439.g, Lus10003457.g, Lus10003462.g, Lus10003491.g, Lus10003497.g, Lus10003502.g, Lus10003517.g, Lus10003559.g, Lus10003560.g, Lus10003611.g, Lus10003615.g, Lus10003626.g, Lus10003632.g, Lus10003663.g, Lus10003680.g, Lus10003696.g, Lus10003702.g, Lus10003724.g, Lus10003746.g,
Lus10003747.g, Lus10003787.g, Lus10003797.g, Lus10003805.g, Lus10003811.g, Lus10003823.g, Lus10003848.g, Lus10003850.g, Lus10003882.g, Lus10003901.g, Lus10003909.g, Lus10003940.g, Lus10003975.g, Lus10003978.g, Lus10003980.g, Lus10003992.g, Lus10004020.g, Lus10004059.g, Lus10004102.g, Lus10004113.g, Lus10004125.g, Lus10004157.g, Lus10004163.g, Lus10004212.g, Lus10004218.g,
Lus10004222.g, Lus10004242.g, Lus10004257.g, Lus10004280.g, Lus10004287.g, Lus10004288.g, Lus10004291.g, Lus10004308.g, Lus10004312.g, Lus10004427.g, Lus10004430.g, Lus10004460.g, Lus10004474.g, Lus10004482.g, Lus10004486.g, Lus10004507.g, Lus10004521.g, Lus10004548.g, Lus10004558.g, Lus10004570.g, Lus10004576.g, Lus10004599.g, Lus10004601.g, Lus10004616.g, Lus10004630.g,
Lus10004658.g, Lus10004663.g, Lus10004664.g, Lus10004696.g, Lus10004708.g, Lus10004733.g, Lus10004735.g, Lus10004738.g, Lus10004754.g, Lus10004771.g, Lus10004810.g, Lus10004854.g, Lus10004858.g, Lus10004862.g, Lus10004865.g, Lus10004869.g, Lus10004886.g, Lus10004904.g, Lus10004930.g, Lus10004934.g, Lus10004957.g, Lus10004982.g, Lus10004996.g, Lus10005002.g, Lus10005003.g,
Lus10005061.g, Lus10005094.g, Lus10005119.g, Lus10005147.g, Lus10005149.g, Lus10005194.g, Lus10005214.g, Lus10005217.g, Lus10005218.g, Lus10005221.g, Lus10005237.g, Lus10005253.g, Lus10005346.g, Lus10005358.g, Lus10005360.g, Lus10005374.g, Lus10005387.g, Lus10005487.g, Lus10005488.g, Lus10005489.g, Lus10005513.g, Lus10005523.g, Lus10005552.g, Lus10005588.g, Lus10005608.g,
Lus10005626.g, Lus10005663.g, Lus10005682.g, Lus10005690.g, Lus10005731.g, Lus10005734.g, Lus10005753.g, Lus10005755.g, Lus10005761.g, Lus10005765.g, Lus10005767.g, Lus10005768.g, Lus10005780.g, Lus10005787.g, Lus10005788.g, Lus10005799.g, Lus10005813.g, Lus10005835.g, Lus10005849.g, Lus10005852.g, Lus10005881.g, Lus10005897.g, Lus10005938.g, Lus10005983.g, Lus10005984.g,
Lus10005985.g, Lus10005995.g, Lus10006010.g, Lus10006028.g, Lus10006067.g, Lus10006072.g, Lus10006073.g, Lus10006074.g, Lus10006103.g, Lus10006104.g, Lus10006143.g, Lus10006170.g, Lus10006176.g, Lus10006180.g, Lus10006229.g, Lus10006264.g, Lus10006271.g, Lus10006290.g, Lus10006291.g, Lus10006333.g, Lus10006379.g, Lus10006404.g, Lus10006434.g, Lus10006439.g, Lus10006446.g,
Lus10006449.g, Lus10006454.g, Lus10006459.g, Lus10006533.g, Lus10006545.g, Lus10006548.g, Lus10006551.g, Lus10006552.g, Lus10006560.g, Lus10006569.g, Lus10006584.g, Lus10006611.g, Lus10006622.g, Lus10006677.g, Lus10006690.g, Lus10006705.g, Lus10006707.g, Lus10006716.g, Lus10006736.g, Lus10006738.g, Lus10006751.g, Lus10006762.g, Lus10006765.g, Lus10006786.g, Lus10006804.g,
Lus10006811.g, Lus10006812.g, Lus10006822.g, Lus10006836.g, Lus10006840.g, Lus10006849.g, Lus10006850.g, Lus10006851.g, Lus10006858.g, Lus10006862.g, Lus10006897.g, Lus10006921.g, Lus10006922.g, Lus10006951.g, Lus10006966.g, Lus10007008.g, Lus10007012.g, Lus10007017.g, Lus10007069.g, Lus10007084.g, Lus10007086.g, Lus10007090.g, Lus10007091.g, Lus10007108.g, Lus10007113.g,
Lus10007122.g, Lus10007138.g, Lus10007146.g, Lus10007157.g, Lus10007163.g, Lus10007169.g, Lus10007193.g, Lus10007195.g, Lus10007247.g, Lus10007258.g, Lus10007299.g, Lus10007309.g, Lus10007312.g, Lus10007323.g, Lus10007335.g, Lus10007385.g, Lus10007445.g, Lus10007455.g, Lus10007478.g, Lus10007495.g, Lus10007507.g, Lus10007512.g, Lus10007562.g, Lus10007567.g, Lus10007589.g,
Lus10007607.g, Lus10007642.g, Lus10007696.g, Lus10007704.g, Lus10007719.g, Lus10007726.g, Lus10007777.g, Lus10007795.g, Lus10007796.g, Lus10007799.g, Lus10007816.g, Lus10007843.g, Lus10007849.g, Lus10007852.g, Lus10007875.g, Lus10007885.g, Lus10007890.g, Lus10007892.g, Lus10007932.g, Lus10007937.g, Lus10007940.g, Lus10007971.g, Lus10007977.g, Lus10007998.g, Lus10008002.g,
Lus10008006.g, Lus10008031.g, Lus10008073.g, Lus10008092.g, Lus10008093.g, Lus10008099.g, Lus10008110.g, Lus10008113.g, Lus10008126.g, Lus10008167.g, Lus10008203.g, Lus10008219.g, Lus10008227.g, Lus10008230.g, Lus10008237.g, Lus10008241.g, Lus10008309.g, Lus10008314.g, Lus10008329.g, Lus10008344.g, Lus10008374.g, Lus10008418.g, Lus10008424.g, Lus10008467.g, Lus10008513.g,
Lus10008520.g, Lus10008539.g, Lus10008543.g, Lus10008558.g, Lus10008563.g, Lus10008581.g, Lus10008605.g, Lus10008612.g, Lus10008677.g, Lus10008695.g, Lus10008761.g, Lus10008775.g, Lus10008815.g, Lus10008842.g, Lus10008858.g, Lus10008878.g, Lus10008885.g, Lus10008914.g, Lus10008919.g, Lus10008932.g, Lus10008955.g, Lus10008973.g, Lus10008978.g, Lus10008981.g, Lus10009032.g,
Lus10009037.g, Lus10009039.g, Lus10009059.g, Lus10009078.g, Lus10009084.g, Lus10009100.g, Lus10009103.g, Lus10009136.g, Lus10009142.g, Lus10009171.g, Lus10009175.g, Lus10009198.g, Lus10009211.g, Lus10009238.g, Lus10009251.g, Lus10009320.g, Lus10009326.g, Lus10009330.g, Lus10009346.g, Lus10009390.g, Lus10009396.g, Lus10009402.g, Lus10009412.g, Lus10009413.g, Lus10009415.g,
Lus10009438.g, Lus10009450.g, Lus10009526.g, Lus10009546.g, Lus10009547.g, Lus10009553.g, Lus10009564.g, Lus10009648.g, Lus10009656.g, Lus10009657.g, Lus10009672.g, Lus10009677.g, Lus10009681.g, Lus10009690.g, Lus10009694.g, Lus10009713.g, Lus10009746.g, Lus10009755.g, Lus10009782.g, Lus10009793.g, Lus10009850.g, Lus10009854.g, Lus10009861.g, Lus10009887.g, Lus10009910.g,
Lus10009923.g, Lus10009939.g, Lus10009967.g, Lus10009978.g, Lus10009991.g, Lus10009999.g, Lus10010020.g, Lus10010030.g, Lus10010053.g, Lus10010062.g, Lus10010076.g, Lus10010087.g, Lus10010095.g, Lus10010106.g, Lus10010107.g, Lus10010109.g, Lus10010116.g, Lus10010133.g, Lus10010134.g, Lus10010140.g, Lus10010148.g, Lus10010154.g, Lus10010155.g, Lus10010179.g, Lus10010194.g,
Lus10010208.g, Lus10010226.g, Lus10010246.g, Lus10010251.g, Lus10010274.g, Lus10010298.g, Lus10010306.g, Lus10010311.g, Lus10010330.g, Lus10010340.g, Lus10010346.g, Lus10010358.g, Lus10010370.g, Lus10010373.g, Lus10010411.g, Lus10010440.g, Lus10010448.g, Lus10010469.g, Lus10010492.g, Lus10010513.g, Lus10010517.g, Lus10010538.g, Lus10010544.g, Lus10010570.g, Lus10010573.g,
Lus10010589.g, Lus10010590.g, Lus10010591.g, Lus10010682.g, Lus10010694.g, Lus10010699.g, Lus10010717.g, Lus10010724.g, Lus10010733.g, Lus10010748.g, Lus10010755.g, Lus10010758.g, Lus10010759.g, Lus10010783.g, Lus10010842.g, Lus10010871.g, Lus10010876.g, Lus10010894.g, Lus10010895.g, Lus10010897.g, Lus10010923.g, Lus10010966.g, Lus10010985.g, Lus10010997.g, Lus10011020.g,
Lus10011067.g, Lus10011069.g, Lus10011085.g, Lus10011094.g, Lus10011107.g, Lus10011115.g, Lus10011128.g, Lus10011177.g, Lus10011190.g, Lus10011208.g, Lus10011216.g, Lus10011234.g, Lus10011268.g, Lus10011271.g, Lus10011276.g, Lus10011278.g, Lus10011284.g, Lus10011285.g, Lus10011287.g, Lus10011288.g, Lus10011336.g, Lus10011352.g, Lus10011376.g, Lus10011388.g, Lus10011402.g,
Lus10011419.g, Lus10011434.g, Lus10011448.g, Lus10011481.g, Lus10011520.g, Lus10011522.g, Lus10011553.g, Lus10011556.g, Lus10011630.g, Lus10011632.g, Lus10011633.g, Lus10011641.g, Lus10011653.g, Lus10011702.g, Lus10011719.g, Lus10011727.g, Lus10011772.g, Lus10011778.g, Lus10011779.g, Lus10011818.g, Lus10011832.g, Lus10011868.g, Lus10011877.g, Lus10011888.g, Lus10011891.g,
Lus10011910.g, Lus10011915.g, Lus10011932.g, Lus10011939.g, Lus10011962.g, Lus10011981.g, Lus10011982.g, Lus10011993.g, Lus10012036.g, Lus10012058.g, Lus10012063.g, Lus10012095.g, Lus10012108.g, Lus10012121.g, Lus10012138.g, Lus10012201.g, Lus10012232.g, Lus10012234.g, Lus10012236.g, Lus10012248.g, Lus10012255.g, Lus10012292.g, Lus10012310.g, Lus10012312.g, Lus10012318.g,
Lus10012330.g, Lus10012333.g, Lus10012340.g, Lus10012344.g, Lus10012408.g, Lus10012413.g, Lus10012441.g, Lus10012442.g, Lus10012446.g, Lus10012478.g, Lus10012483.g, Lus10012505.g, Lus10012571.g, Lus10012609.g, Lus10012623.g, Lus10012632.g, Lus10012636.g, Lus10012639.g, Lus10012653.g, Lus10012688.g, Lus10012693.g, Lus10012694.g, Lus10012707.g, Lus10012708.g, Lus10012716.g,
Lus10012717.g, Lus10012718.g, Lus10012777.g, Lus10012808.g, Lus10012817.g, Lus10012823.g, Lus10012859.g, Lus10012903.g, Lus10012909.g, Lus10012924.g, Lus10012934.g, Lus10013028.g, Lus10013041.g, Lus10013043.g, Lus10013071.g, Lus10013082.g, Lus10013093.g, Lus10013094.g, Lus10013113.g, Lus10013129.g, Lus10013135.g, Lus10013165.g, Lus10013180.g, Lus10013210.g, Lus10013225.g,
Lus10013309.g, Lus10013331.g, Lus10013337.g, Lus10013350.g, Lus10013351.g, Lus10013374.g, Lus10013463.g, Lus10013468.g, Lus10013535.g, Lus10013538.g, Lus10013553.g, Lus10013561.g, Lus10013569.g, Lus10013578.g, Lus10013583.g, Lus10013584.g, Lus10013608.g, Lus10013611.g, Lus10013622.g, Lus10013633.g, Lus10013645.g, Lus10013660.g, Lus10013695.g, Lus10013715.g, Lus10013720.g,
Lus10013727.g, Lus10013729.g, Lus10013740.g, Lus10013747.g, Lus10013763.g, Lus10013767.g, Lus10013772.g, Lus10013789.g, Lus10013790.g, Lus10013794.g, Lus10013834.g, Lus10013862.g, Lus10013901.g, Lus10013929.g, Lus10013964.g, Lus10014008.g, Lus10014015.g, Lus10014056.g, Lus10014062.g, Lus10014074.g, Lus10014101.g, Lus10014126.g, Lus10014156.g, Lus10014193.g, Lus10014203.g,
Lus10014224.g, Lus10014259.g, Lus10014270.g, Lus10014284.g, Lus10014308.g, Lus10014343.g, Lus10014363.g, Lus10014379.g, Lus10014383.g, Lus10014392.g, Lus10014402.g, Lus10014403.g, Lus10014424.g, Lus10014463.g, Lus10014464.g, Lus10014506.g, Lus10014569.g, Lus10014570.g, Lus10014576.g, Lus10014593.g, Lus10014603.g, Lus10014621.g, Lus10014637.g, Lus10014669.g, Lus10014671.g,
Lus10014699.g, Lus10014706.g, Lus10014755.g, Lus10014765.g, Lus10014789.g, Lus10014800.g, Lus10014807.g, Lus10014815.g, Lus10014865.g, Lus10014877.g, Lus10014883.g, Lus10014910.g, Lus10014940.g, Lus10014959.g, Lus10014980.g, Lus10014986.g, Lus10014997.g, Lus10014999.g, Lus10015023.g, Lus10015029.g, Lus10015046.g, Lus10015049.g, Lus10015059.g, Lus10015082.g, Lus10015128.g,
Lus10015148.g, Lus10015149.g, Lus10015187.g, Lus10015228.g, Lus10015271.g, Lus10015284.g, Lus10015291.g, Lus10015292.g, Lus10015302.g, Lus10015304.g, Lus10015321.g, Lus10015354.g, Lus10015389.g, Lus10015408.g, Lus10015409.g, Lus10015411.g, Lus10015413.g, Lus10015438.g, Lus10015446.g, Lus10015448.g, Lus10015500.g, Lus10015511.g, Lus10015512.g, Lus10015544.g, Lus10015549.g,
Lus10015574.g, Lus10015575.g, Lus10015589.g, Lus10015595.g, Lus10015600.g, Lus10015605.g, Lus10015611.g, Lus10015623.g, Lus10015630.g, Lus10015633.g, Lus10015650.g, Lus10015653.g, Lus10015669.g, Lus10015675.g, Lus10015679.g, Lus10015687.g, Lus10015689.g, Lus10015697.g, Lus10015758.g, Lus10015762.g, Lus10015799.g, Lus10015811.g, Lus10015812.g, Lus10015826.g, Lus10015853.g,
Lus10015937.g, Lus10015954.g, Lus10015981.g, Lus10015984.g, Lus10015989.g, Lus10016004.g, Lus10016011.g, Lus10016099.g, Lus10016115.g, Lus10016119.g, Lus10016148.g, Lus10016155.g, Lus10016158.g, Lus10016159.g, Lus10016170.g, Lus10016176.g, Lus10016179.g, Lus10016187.g, Lus10016197.g, Lus10016204.g, Lus10016211.g, Lus10016223.g, Lus10016225.g, Lus10016254.g, Lus10016260.g,
Lus10016271.g, Lus10016284.g, Lus10016301.g, Lus10016302.g, Lus10016317.g, Lus10016337.g, Lus10016366.g, Lus10016415.g, Lus10016424.g, Lus10016429.g, Lus10016448.g, Lus10016449.g, Lus10016451.g, Lus10016467.g, Lus10016493.g, Lus10016497.g, Lus10016514.g, Lus10016515.g, Lus10016529.g, Lus10016530.g, Lus10016557.g, Lus10016563.g, Lus10016625.g, Lus10016649.g, Lus10016667.g,
Lus10016710.g, Lus10016721.g, Lus10016737.g, Lus10016770.g, Lus10016800.g, Lus10016808.g, Lus10016815.g, Lus10016825.g, Lus10016837.g, Lus10016840.g, Lus10016846.g, Lus10016872.g, Lus10016873.g, Lus10016905.g, Lus10016914.g, Lus10016930.g, Lus10016932.g, Lus10016953.g, Lus10016960.g, Lus10016962.g, Lus10016980.g, Lus10017004.g, Lus10017015.g, Lus10017016.g, Lus10017023.g,
Lus10017047.g, Lus10017052.g, Lus10017096.g, Lus10017133.g, Lus10017161.g, Lus10017228.g, Lus10017251.g, Lus10017254.g, Lus10017263.g, Lus10017304.g, Lus10017386.g, Lus10017422.g, Lus10017439.g, Lus10017479.g, Lus10017480.g, Lus10017482.g, Lus10017487.g, Lus10017491.g, Lus10017492.g, Lus10017521.g, Lus10017523.g, Lus10017524.g, Lus10017526.g, Lus10017529.g, Lus10017564.g,
Lus10017567.g, Lus10017571.g, Lus10017592.g, Lus10017598.g, Lus10017620.g, Lus10017624.g, Lus10017627.g, Lus10017636.g, Lus10017644.g, Lus10017715.g, Lus10017721.g, Lus10017724.g, Lus10017732.g, Lus10017735.g, Lus10017744.g, Lus10017759.g, Lus10017766.g, Lus10017779.g, Lus10017810.g, Lus10017869.g, Lus10017900.g, Lus10017907.g, Lus10017919.g, Lus10017922.g, Lus10017925.g,
Lus10017949.g, Lus10017961.g, Lus10017982.g, Lus10018008.g, Lus10018049.g, Lus10018052.g, Lus10018123.g, Lus10018137.g, Lus10018138.g, Lus10018166.g, Lus10018170.g, Lus10018187.g, Lus10018193.g, Lus10018194.g, Lus10018219.g, Lus10018222.g, Lus10018232.g, Lus10018233.g, Lus10018283.g, Lus10018292.g, Lus10018296.g, Lus10018319.g, Lus10018327.g, Lus10018353.g, Lus10018371.g,
Lus10018374.g, Lus10018415.g, Lus10018426.g, Lus10018431.g, Lus10018432.g, Lus10018433.g, Lus10018470.g, Lus10018474.g, Lus10018476.g, Lus10018500.g, Lus10018626.g, Lus10018640.g, Lus10018649.g, Lus10018655.g, Lus10018662.g, Lus10018669.g, Lus10018703.g, Lus10018707.g, Lus10018727.g, Lus10018735.g, Lus10018737.g, Lus10018760.g, Lus10018765.g, Lus10018766.g, Lus10018824.g,
Lus10018826.g, Lus10018849.g, Lus10018883.g, Lus10018893.g, Lus10018904.g, Lus10018906.g, Lus10018936.g, Lus10018937.g, Lus10018947.g, Lus10018950.g, Lus10018951.g, Lus10018977.g, Lus10019018.g, Lus10019024.g, Lus10019056.g, Lus10019065.g, Lus10019091.g, Lus10019115.g, Lus10019133.g, Lus10019162.g, Lus10019175.g, Lus10019176.g, Lus10019209.g, Lus10019250.g, Lus10019296.g,
Lus10019300.g, Lus10019304.g, Lus10019314.g, Lus10019315.g, Lus10019333.g, Lus10019341.g, Lus10019349.g, Lus10019373.g, Lus10019384.g, Lus10019387.g, Lus10019415.g, Lus10019451.g, Lus10019471.g, Lus10019481.g, Lus10019492.g, Lus10019514.g, Lus10019515.g, Lus10019526.g, Lus10019527.g, Lus10019555.g, Lus10019558.g, Lus10019593.g, Lus10019614.g, Lus10019647.g, Lus10019656.g,
Lus10019665.g, Lus10019685.g, Lus10019687.g, Lus10019696.g, Lus10019732.g, Lus10019734.g, Lus10019751.g, Lus10019759.g, Lus10019775.g, Lus10019781.g, Lus10019815.g, Lus10019858.g, Lus10019875.g, Lus10019906.g, Lus10019931.g, Lus10019945.g, Lus10019961.g, Lus10019982.g, Lus10020010.g, Lus10020050.g, Lus10020056.g, Lus10020059.g, Lus10020061.g, Lus10020086.g, Lus10020088.g,
Lus10020111.g, Lus10020112.g, Lus10020125.g, Lus10020140.g, Lus10020145.g, Lus10020165.g, Lus10020171.g, Lus10020191.g, Lus10020231.g, Lus10020276.g, Lus10020284.g, Lus10020302.g, Lus10020346.g, Lus10020361.g, Lus10020370.g, Lus10020380.g, Lus10020382.g, Lus10020389.g, Lus10020412.g, Lus10020445.g, Lus10020452.g, Lus10020453.g, Lus10020473.g, Lus10020504.g, Lus10020510.g,
Lus10020525.g, Lus10020560.g, Lus10020561.g, Lus10020563.g, Lus10020564.g, Lus10020574.g, Lus10020627.g, Lus10020665.g, Lus10020700.g, Lus10020704.g, Lus10020707.g, Lus10020712.g, Lus10020715.g, Lus10020748.g, Lus10020771.g, Lus10020793.g, Lus10020803.g, Lus10020806.g, Lus10020826.g, Lus10020861.g, Lus10020865.g, Lus10020882.g, Lus10020897.g, Lus10020904.g, Lus10020923.g,
Lus10020954.g, Lus10020975.g, Lus10021000.g, Lus10021010.g, Lus10021015.g, Lus10021020.g, Lus10021025.g, Lus10021026.g, Lus10021036.g, Lus10021050.g, Lus10021055.g, Lus10021062.g, Lus10021082.g, Lus10021182.g, Lus10021198.g, Lus10021215.g, Lus10021225.g, Lus10021278.g, Lus10021286.g, Lus10021313.g, Lus10021322.g, Lus10021325.g, Lus10021329.g, Lus10021340.g, Lus10021350.g,
Lus10021383.g, Lus10021388.g, Lus10021394.g, Lus10021396.g, Lus10021399.g, Lus10021405.g, Lus10021453.g, Lus10021459.g, Lus10021464.g, Lus10021474.g, Lus10021484.g, Lus10021485.g, Lus10021535.g, Lus10021543.g, Lus10021571.g, Lus10021595.g, Lus10021616.g, Lus10021620.g, Lus10021626.g, Lus10021633.g, Lus10021761.g, Lus10021783.g, Lus10021814.g, Lus10021831.g, Lus10021841.g,
Lus10021846.g, Lus10021850.g, Lus10021864.g, Lus10021879.g, Lus10021900.g, Lus10021921.g, Lus10021925.g, Lus10021930.g, Lus10021974.g, Lus10022018.g, Lus10022030.g, Lus10022073.g, Lus10022075.g, Lus10022078.g, Lus10022083.g, Lus10022150.g, Lus10022160.g, Lus10022173.g, Lus10022185.g, Lus10022192.g, Lus10022247.g, Lus10022251.g, Lus10022252.g, Lus10022279.g, Lus10022298.g

Regulon: Lus10005242.g targets
